Pathway: Pentose phosphate pathway - Candidatus Viadribacter manganicus
KEGG pathway cbot00030
Organism: Candidatus Viadribacter manganicus (Prokaryotes > Bacteria > Alphaproteobacteria > Viadribacter)
Genes are placed on KEGG's reference pathway by orthology. The organism may not use every step.
Class: Metabolism > Carbohydrate metabolism

Pentose phosphate pathway, non-oxidative phase, fructose-6P => ribose-5P (module M00007, complete in this genome):
1) D-Fructose 6-phosphate + D-Glyceraldehyde 3-phosphate <=> D-Erythrose 4-phosphate + D-Xylulose 5-phosphate (R01067, EC 2.2.1.1). Catalysed by transketolase: ATE48_13210, ATE48_13255.
2) D-Erythrose 4-phosphate + D-Fructose 6-phosphate <=> Sedoheptulose 7-phosphate + D-Glyceraldehyde 3-phosphate. Sedoheptulose 7-phosphate + D-Glyceraldehyde 3-phosphate <=> D-Erythrose 4-phosphate + D-Fructose 6-phosphate (R08575, EC 2.2.1.2). Catalysed by transaldolase: ATE48_13205.
3) Sedoheptulose 7-phosphate + D-Glyceraldehyde 3-phosphate <=> D-Ribose 5-phosphate + D-Xylulose 5-phosphate (R01641, EC 2.2.1.1). Catalysed by transketolase: ATE48_13210, ATE48_13255.
4) D-Xylulose 5-phosphate <=> D-Ribulose 5-phosphate. D-Ribulose 5-phosphate <=> D-Xylulose 5-phosphate (R01529, EC 5.1.3.1). Catalysed by ribulose-phosphate 3-epimerase: ATE48_11980.
5) D-Ribulose 5-phosphate <=> D-Ribose 5-phosphate. D-Ribose 5-phosphate <=> D-Ribulose 5-phosphate (R01056, EC 5.3.1.6). Catalysed by ribose 5-phosphate isomerase A: ATE48_17660.

Entner-Doudoroff pathway, glucose-6P => glyceraldehyde-3P + pyruvate (module M00008, complete in this genome):
1) beta-D-Glucose 6-phosphate => D-Glucono-1,5-lactone 6-phosphate. beta-D-Glucose 6-phosphate + NADP+ <=> D-Glucono-1,5-lactone 6-phosphate + NADPH + H+ (R02736, EC 1.1.1.363, 1.1.1.49). Catalysed by glucose-6-phosphate 1-dehydrogenase: ATE48_09275.
2) D-Glucono-1,5-lactone 6-phosphate => 6-Phospho-D-gluconate. D-Glucono-1,5-lactone 6-phosphate + H2O <=> 6-Phospho-D-gluconate (R02035, EC 3.1.1.31). Catalysed by 6-phosphogluconolactonase: ATE48_13190.
3) 6-Phospho-D-gluconate => 2-Dehydro-3-deoxy-6-phospho-D-gluconate. 6-Phospho-D-gluconate <=> 2-Dehydro-3-deoxy-6-phospho-D-gluconate + H2O (R02036, EC 4.2.1.12). Catalysed by phosphogluconate dehydratase: ATE48_09270.
4) 2-Dehydro-3-deoxy-6-phospho-D-gluconate <=> D-Glyceraldehyde 3-phosphate + Pyruvate (R05605, EC 4.1.2.14). Catalysed by 2-dehydro-3-deoxyphosphogluconate aldolase / (4S)-4-hydroxy-2-oxoglutarate aldolase: ATE48_09325.

Pentose phosphate pathway (Pentose phosphate cycle) (module M00004, partly present):
1) beta-D-Glucose 6-phosphate => D-Glucono-1,5-lactone 6-phosphate. Reaction R02736 (ATE48_09275), as in step 1 of module M00008. Alternatively: beta-D-Glucose 6-phosphate + NAD+ <=> D-Glucono-1,5-lactone 6-phosphate + NADH + H+ (R10907, EC 1.1.1.363). Catalysed by glucose-6-phosphate 1-dehydrogenase: ATE48_09275.
2) D-Glucono-1,5-lactone 6-phosphate => 6-Phospho-D-gluconate. Reaction R02035 (ATE48_13190), as in step 2 of module M00008.
3) 6-Phospho-D-gluconate => D-Ribulose 5-phosphate. Reaction R01528 or R10221. No gene is listed for this step.
4) D-Ribulose 5-phosphate <=> D-Xylulose 5-phosphate. Reaction R01529 (ATE48_11980), as in step 4 of module M00007.
5) From the product of step 3: D-Ribulose 5-phosphate <=> D-Ribose 5-phosphate. Reaction R01056 (ATE48_17660), as in step 5 of module M00007.
6) D-Ribose 5-phosphate + D-Xylulose 5-phosphate <=> Sedoheptulose 7-phosphate + D-Glyceraldehyde 3-phosphate. Reaction R01641 (ATE48_13210, ATE48_13255), as in step 3 of module M00007.
7) Sedoheptulose 7-phosphate + D-Glyceraldehyde 3-phosphate <=> D-Erythrose 4-phosphate + D-Fructose 6-phosphate. Reaction R08575 (ATE48_13205), as in step 2 of module M00007.
8) D-Erythrose 4-phosphate + D-Xylulose 5-phosphate <=> D-Fructose 6-phosphate + D-Glyceraldehyde 3-phosphate. Reaction R01067 (ATE48_13210, ATE48_13255), as in step 1 of module M00007.
9) D-Fructose 6-phosphate <=> alpha-D-Glucose 6-phosphate. alpha-D-Glucose 6-phosphate <=> D-Fructose 6-phosphate (R13199, EC 5.3.1.9). Catalysed by glucose-6-phosphate isomerase: ATE48_13440.
10) alpha-D-Glucose 6-phosphate <=> beta-D-Glucose 6-phosphate (R02739, EC 5.3.1.9). Catalysed by glucose-6-phosphate isomerase: ATE48_13440.

Further reactions:
  D-Fructose 1,6-bisphosphate <=> D-Glyceraldehyde 3-phosphate. D-Fructose 1,6-bisphosphate <=> Glycerone phosphate + D-Glyceraldehyde 3-phosphate (R01068, EC 4.1.2.13). Catalysed by fructose-bisphosphate aldolase, class I: ATE48_06360.
  D-Ribose 5-phosphate <=> 5-Phospho-alpha-D-ribose 1-diphosphate. ATP + D-Ribose 5-phosphate <=> AMP + 5-Phospho-alpha-D-ribose 1-diphosphate (R01049, EC 2.7.6.1). Catalysed by ribose-phosphate pyrophosphokinase: ATE48_14975, ATE48_06765.
  2-Dehydro-3-deoxy-D-gluconate => 2-Dehydro-3-deoxy-6-phospho-D-gluconate. ATP + 2-Dehydro-3-deoxy-D-gluconate <=> ADP + 2-Dehydro-3-deoxy-6-phospho-D-gluconate (R01541, EC 2.7.1.45). Catalysed by 2-dehydro-3-deoxygluconokinase: ATE48_09300.
  D-Fructose 1,6-bisphosphate => D-Fructose 6-phosphate. D-Fructose 1,6-bisphosphate + H2O <=> D-Fructose 6-phosphate + Orthophosphate (R00762, EC 3.1.3.11). Catalysed by fructose-1,6-bisphosphatase II / sedoheptulose-1,7-bisphosphatase: glpX (ATE48_01000), glpX (ATE48_14525).
  alpha-D-Glucose 6-phosphate <=> beta-D-Fructose 6-phosphate (R02740, EC 5.3.1.9). Catalysed by glucose-6-phosphate isomerase: ATE48_13440.
  D-Glucono-1,5-lactone => D-Gluconic acid. D-Glucono-1,5-lactone + H2O <=> D-Gluconic acid (R01519, EC 3.1.1.17). Catalysed by gluconolactonase: ATE48_15690.
  alpha-D-Ribose 1-phosphate <=> D-Ribose 5-phosphate (R01057, EC 5.4.2.2). Catalysed by phosphomannomutase / phosphoglucomutase: ATE48_13455.

Modules complete in this genome:
  PRPP biosynthesis, ribose-5P => PRPP (M00005)
  Pentose phosphate pathway, non-oxidative phase, fructose-6P => ribose-5P (M00007)
  Entner-Doudoroff pathway, glucose-6P => glyceraldehyde-3P + pyruvate (M00008)
